Glycerophospholipid metabolism in Halomonas daqiaonensis CGMCC 1 9150 (part 2 of 2)
Subsystem of EMBL GEMs Halomonas daqiaonensis CGMCC 1 9150, a genome-scale metabolic model of Halomonas daqiaonensis CGMCC 1 9150. It holds 175 reactions and 21 genes.
The model file names no subsystems; reactions are grouped by the subsystem or pathway that their identifiers have in BiGG, VMH, KEGG or MetaCyc, so a group may be only a fragment of its pathway.

- Sn-Glycero-3-phosphocholine + H2O -> Choline + Glycerol 3-phosphate + H+ in the cytosol. Glycerophosphodiester phosphodiesterase (Glycerophosphocholine) (EC 3.1.4.46), encoded by WP_089709818.1 or WP_089710366.1.
- Dodecanoyl-ACP (n-C12:0ACP) + Glycerol 3-phosphate -> 1-dodecanoyl-sn-glycerol 3-phosphate + Acyl carrier protein in the cytosol. Glycerol-3-phosphate acyltransferase (C12:0) (EC 2.3.1.15), encoded by WP_089712314.1.
- Glycerol 3-phosphate + Palmitoyl-ACP (n-C16:0ACP) -> 1-hexadecanoyl-sn-glycerol 3-phosphate + Acyl carrier protein in the cytosol. Glycerol-3-phosphate acyltransferase (C16:0) (EC 2.3.1.15), encoded by WP_089712314.1.
- Glycerol 3-phosphate + Cis-hexadec-9-enoyl-[acyl-carrier protein] (n-C16:1) -> 1-hexadec-9-enoyl-sn-glycerol 3-phosphate + Acyl carrier protein in the cytosol. Glycerol-3-phosphate acyltransferase (C16:1) (EC 2.3.1.15), encoded by WP_089712314.1.
- Glycerol 3-phosphate + Octadecanoyl-ACP (n-C18:0ACP) -> 1-octadecanoyl-sn-glycerol 3-phosphate + Acyl carrier protein in the cytosol. Glycerol-3-phosphate acyltransferase (C18:0) (EC 2.3.1.15), encoded by WP_089712314.1.
- Glycerol 3-phosphate + Cis-octadec-11-enoyl-[acyl-carrier protein] (n-C18:1) -> 1-octadec-11-enoyl-sn-glycerol 3-phosphate + Acyl carrier protein in the cytosol. Glycerol-3-phosphate acyltransferase (C18:1) (EC 2.3.1.15), encoded by WP_089712314.1.
- Glycerol 3-phosphate + NAD+ <-> Dihydroxyacetone phosphate + H+ + NADH in the cytosol. Glycerol-3-phosphate dehydrogenase (NAD) (EC 1.1.1.94), encoded by WP_089709990.1.
- Sn-Glycero-3-phosphoethanolamine + H2O -> Ethanolamine + Glycerol 3-phosphate + H+ in the cytosol. Glycerophosphodiester phosphodiesterase (Glycerophosphoethanolamine) (EC 3.1.4.46), encoded by WP_089709818.1 or WP_089710366.1.
- Glycerophosphoserine + H2O -> Glycerol 3-phosphate + H+ + L-Serine in the cytosol. Glycerophosphodiester phosphodiesterase (Glycerophosphoserine) (EC 3.1.4.46), encoded by WP_089709818.1 or WP_089710366.1.
- Glycerophosphoglycerol + H2O -> Glycerol + Glycerol 3-phosphate + H+ in the cytosol. Glycerophosphodiester phosphodiesterase (Glycerophosphoglycerol) (EC 3.1.4.46), encoded by WP_089709818.1 or WP_089710366.1.
- Sn-Glycero-3-phospho-1-inositol + H2O -> Glycerol 3-phosphate + H+ + Myo-Inositol in the periplasm. Glycerophosphodiester phosphodiesterase (Glycerophosphoinositol) (EC 3.1.4.44), no gene assigned.
- H2O + Phosphatidylglycerophosphate (didodecanoyl, n-C12:0) -> Phosphatidylglycerol (didodecanoyl, n-C12:0) + Phosphate in the periplasm. Phosphatidylglycerol phosphate phosphatase (periplasm, n-C14:0) (EC 3.1.3.27), encoded by WP_089711865.1 or WP_089715833.1.
- 2 Phosphatidylglycerol (didodecanoyl, n-C12:0) <-> Cardiolipin (tetradodecanoyl, n-C12:0) + Glycerol in the periplasm. Cardiolipin synthase (periplasmic, n-C12:0), encoded by WP_089709725.1 or WP_089712127.1.
- Cardiolipin (tetradodecanoyl, n-C12:0) + H2O -> H+ + 1,2-didodecanoyl-sn-glycerol 3-phosphate + Phosphatidylglycerol (didodecanoyl, n-C12:0) in the periplasm. Cardiolipin hydrolase (periplasm, n-C12:0), no gene assigned.
- H2O + 1,2-didodecanoyl-sn-glycerol 3-phosphate -> 1-dodecanoyl-sn-glycerol 3-phosphate + Dodecanoate (n-C12:0) + H+ in the periplasm. Phospholipase A2 (phosphatidate, n-C12:0) (periplasm) (EC 3.1.1.4), encoded by WP_089711402.1.
- 1-dodecanoyl-sn-glycerol 3-phosphate + H2O -> Dodecanoate (n-C12:0) + Glycerol 3-phosphate + H+ in the periplasm. Lysophospholipase L1 (2-acylglycerophosphotidate, n-C12:0) (periplasm) (EC 3.1.1.5), encoded by WP_089711822.1.
- H2O + Phosphatidylglycerol (didodecanoyl, n-C12:0) -> 2-Acyl-sn-glycero-3-phosphoglycerol (n-C12:0) + Dodecanoate (n-C12:0) + H+ in the periplasm. Phospholipase A1 (phosphatidylglycerol, n-C12:0) (periplasm), encoded by WP_089711402.1.
- H2O + Phosphatidylglycerol (didodecanoyl, n-C12:0) -> 1-Acyl-sn-glycero-3-phosphoglycerol (n-C12:0) + Dodecanoate (n-C12:0) + H+ in the periplasm. Phospholipase A2 (phosphatidylglycerol, n-C12:0) (periplasm), encoded by WP_089711402.1.
- 1-Acyl-sn-glycero-3-phosphoglycerol (n-C12:0) + H2O -> Dodecanoate (n-C12:0) + Glycerophosphoglycerol + H+ in the periplasm. Lysophospholipase L1 (2-acylglycerophosphoglycerol, n-C12:0) (periplasm), encoded by WP_089711822.1.
- 2 Phosphatidylglycerol (dihexadecanoyl, n-C16:0) <-> Cardiolipin (tetrahexadecanoyl, n-C16:0) + Glycerol in the periplasm. Cardiolipin synthase (periplasmic, n-C16:0), encoded by WP_089709725.1 or WP_089712127.1.
- Cardiolipin (tetrahexadecanoyl, n-C16:0) + H2O -> H+ + 1,2-dihexadecanoyl-sn-glycerol 3-phosphate + Phosphatidylglycerol (dihexadecanoyl, n-C16:0) in the periplasm. Cardiolipin hydrolase (periplasm, n-C16:0), no gene assigned.
- H2O + 1,2-dihexadecanoyl-sn-glycerol 3-phosphate -> 1-hexadecanoyl-sn-glycerol 3-phosphate + H+ + Hexadecanoate (n-C16:0) in the periplasm. Phospholipase A2 (phosphatidate, n-C16:0) (periplasm) (EC 3.1.1.4), encoded by WP_089711402.1.
- 1-hexadecanoyl-sn-glycerol 3-phosphate + H2O -> Glycerol 3-phosphate + H+ + Hexadecanoate (n-C16:0) in the periplasm. Lysophospholipase L1 (2-acylglycerophosphotidate, n-C16:0) (periplasm) (EC 3.1.1.5), encoded by WP_089711822.1.
- H2O + Phosphatidylglycerol (dihexadecanoyl, n-C16:0) -> 2-Acyl-sn-glycero-3-phosphoglycerol (n-C16:0) + H+ + Hexadecanoate (n-C16:0) in the periplasm. Phospholipase A1 (phosphatidylglycerol, n-C16:0) (periplasm), encoded by WP_089711402.1.
- H2O + Phosphatidylglycerol (dihexadecanoyl, n-C16:0) -> 1-Acyl-sn-glycero-3-phosphoglycerol (n-C16:0) + H+ + Hexadecanoate (n-C16:0) in the periplasm. Phospholipase A2 (phosphatidylglycerol, n-C16:0) (periplasm), encoded by WP_089711402.1.
- 1-Acyl-sn-glycero-3-phosphoglycerol (n-C16:0) + H2O -> Glycerophosphoglycerol + H+ + Hexadecanoate (n-C16:0) in the periplasm. Lysophospholipase L1 (2-acylglycerophosphoglycerol, n-C16:0) (periplasm), encoded by WP_089711822.1.
- 2 Phosphatidylglycerol (dihexadec-9-enoyl, n-C16:1) <-> Cardiolipin (tetrahexadec-9-enoyl, n-C16:1) + Glycerol in the periplasm. Cardiolipin synthase (periplasmic, n-C16:1), encoded by WP_089709725.1 or WP_089712127.1.
- Cardiolipin (tetrahexadec-9-enoyl, n-C16:1) + H2O -> H+ + 1,2-dihexadec-9-enoyl-sn-glycerol 3-phosphate + Phosphatidylglycerol (dihexadec-9-enoyl, n-C16:1) in the periplasm. Cardiolipin hydrolase (periplasm, n-C16:1), no gene assigned.
- H2O + 1,2-dihexadec-9-enoyl-sn-glycerol 3-phosphate -> 1-hexadec-9-enoyl-sn-glycerol 3-phosphate + H+ + Hexadecenoate (n-C16:1) in the periplasm. Phospholipase A2 (phosphatidate, n-C16:1) (periplasm), encoded by WP_089711402.1.
- 1-hexadec-9-enoyl-sn-glycerol 3-phosphate + H2O -> Glycerol 3-phosphate + H+ + Hexadecenoate (n-C16:1) in the periplasm. Lysophospholipase L1 (2-acylglycerophosphotidate, n-C16:1) (periplasm), encoded by WP_089711822.1.
- H2O + Phosphatidylglycerol (dihexadec-9-enoyl, n-C16:1) -> 2-Acyl-sn-glycero-3-phosphoglycerol (n-C16:1) + H+ + Hexadecenoate (n-C16:1) in the periplasm. Phospholipase A1 (phosphatidylglycerol, n-C16:1) (periplasm), encoded by WP_089711402.1.
- H2O + Phosphatidylglycerol (dihexadec-9-enoyl, n-C16:1) -> 1-Acyl-sn-glycero-3-phosphoglycerol (n-C16:1) + H+ + Hexadecenoate (n-C16:1) in the periplasm. Phospholipase A2 (phosphatidylglycerol, n-C16:1) (periplasm), encoded by WP_089711402.1.
- 1-Acyl-sn-glycero-3-phosphoglycerol (n-C16:1) + H2O -> Glycerophosphoglycerol + H+ + Hexadecenoate (n-C16:1) in the periplasm. Lysophospholipase L1 (2-acylglycerophosphoglycerol, n-C16:1) (periplasm), encoded by WP_089711822.1.
- 2 Phosphatidylglycerol (dioctadecanoyl, n-C18:0) <-> Cardiolipin (tetraoctadecanoyl, n-C18:0) + Glycerol in the periplasm. Cardiolipin synthase (periplasmic, n-C18:0), encoded by WP_089709725.1 or WP_089712127.1.
- Cardiolipin (tetraoctadecanoyl, n-C18:0) + H2O -> H+ + 1,2-dioctadecanoyl-sn-glycerol 3-phosphate + Phosphatidylglycerol (dioctadecanoyl, n-C18:0) in the periplasm. Cardiolipin hydrolase (periplasm, n-C18:0), no gene assigned.
- H2O + 1,2-dioctadecanoyl-sn-glycerol 3-phosphate -> 1-octadecanoyl-sn-glycerol 3-phosphate + H+ + Octadecanoate (n-C18:0) in the periplasm. Phospholipase A2 (phosphatidate, n-C18:0) (periplasm) (EC 3.1.1.4), encoded by WP_089711402.1.
- 1-octadecanoyl-sn-glycerol 3-phosphate + H2O -> Glycerol 3-phosphate + H+ + Octadecanoate (n-C18:0) in the periplasm. Lysophospholipase L1 (2-acylglycerophosphotidate, n-C18:0) (periplasm) (EC 3.1.1.5), encoded by WP_089711822.1.
- H2O + Phosphatidylglycerol (dioctadecanoyl, n-C18:0) -> 2-Acyl-sn-glycero-3-phosphoglycerol (n-C18:0) + H+ + Octadecanoate (n-C18:0) in the periplasm. Phospholipase A1 (phosphatidylglycerol, n-C18:0) (periplasm), encoded by WP_089711402.1.
- H2O + Phosphatidylglycerol (dioctadecanoyl, n-C18:0) -> 1-Acyl-sn-glycero-3-phosphoglycerol (n-C18:0) + H+ + Octadecanoate (n-C18:0) in the periplasm. Phospholipase A2 (phosphatidylglycerol, n-C18:0) (periplasm), encoded by WP_089711402.1.
- 1-Acyl-sn-glycero-3-phosphoglycerol (n-C18:0) + H2O -> Glycerophosphoglycerol + H+ + Octadecanoate (n-C18:0) in the periplasm. Lysophospholipase L1 (2-acylglycerophosphoglycerol, n-C18:0) (periplasm), encoded by WP_089711822.1.
- 2 Phosphatidylglycerol (dioctadec-11-enoyl, n-C18:1) <-> Cardiolipin (tetraoctadec-11-enoyl, n-C18:1) + Glycerol in the periplasm. Cardiolipin synthase (periplasmic, n-C18:1), encoded by WP_089709725.1 or WP_089712127.1.
- Cardiolipin (tetraoctadec-11-enoyl, n-C18:1) + H2O -> H+ + 1,2-dioctadec-11-enoyl-sn-glycerol 3-phosphate + Phosphatidylglycerol (dioctadec-11-enoyl, n-C18:1) in the periplasm. Cardiolipin hydrolase (periplasm, n-C18:1), no gene assigned.
- H2O + 1,2-dioctadec-11-enoyl-sn-glycerol 3-phosphate -> 1-octadec-11-enoyl-sn-glycerol 3-phosphate + H+ + Octadecenoate (n-C18:1) in the periplasm. Phospholipase A2 (phosphatidate, n-C18:1) (periplasm), encoded by WP_089711402.1.
- 1-octadec-11-enoyl-sn-glycerol 3-phosphate + H2O -> Glycerol 3-phosphate + H+ + Octadecenoate (n-C18:1) in the periplasm. Lysophospholipase L1 (2-acylglycerophosphotidate, n-C18:1) (periplasm), encoded by WP_089711822.1.
- H2O + Phosphatidylglycerol (dioctadec-11-enoyl, n-C18:1) -> 2-Acyl-sn-glycero-3-phosphoglycerol (n-C18:1) + H+ + Octadecenoate (n-C18:1) in the periplasm. Phospholipase A1 (phosphatidylglycerol, n-C18:1) (periplasm), encoded by WP_089711402.1.
- H2O + Phosphatidylglycerol (dioctadec-11-enoyl, n-C18:1) -> 1-Acyl-sn-glycero-3-phosphoglycerol (n-C18:1) + H+ + Octadecenoate (n-C18:1) in the periplasm. Phospholipase A2 (phosphatidylglycerol, n-C18:1) (periplasm), encoded by WP_089711402.1.
- 1-Acyl-sn-glycero-3-phosphoglycerol (n-C18:1) + H2O -> Glycerophosphoglycerol + H+ + Octadecenoate (n-C18:1) in the periplasm. Lysophospholipase L1 (2-acylglycerophosphoglycerol, n-C18:1) (periplasm), encoded by WP_089711822.1.
- H2O + Phosphatidylglycerophosphate (ditetradecanoyl, n-C14:0) -> Phosphatidylglycerol (ditetradecanoyl, n-C14:0) + Phosphate in the periplasm. Phosphatidylglycerol phosphate phosphatase (periplasm, n-C14:0), encoded by WP_089715833.1.
- H2O + Phosphatidylglycerol (ditetradecanoyl, n-C14:0) -> 2-Acyl-sn-glycero-3-phosphoglycerol (n-C14:0) + H+ + Tetradecanoate (n-C14:0) in the periplasm. Phospholipase A1 (phosphatidylglycerol, n-C14:0) (periplasm), encoded by WP_089711402.1.
- H2O + Phosphatidylglycerol (ditetradecanoyl, n-C14:0) -> 1-Acyl-sn-glycero-3-phosphoglycerol (n-C14:0) + H+ + Tetradecanoate (n-C14:0) in the periplasm. Phospholipase A2 (phosphatidylglycerol, n-C14:0) (periplasm), encoded by WP_089711402.1.
- 1-Acyl-sn-glycero-3-phosphoglycerol (n-C14:0) + H2O -> Glycerophosphoglycerol + H+ + Tetradecanoate (n-C14:0) in the periplasm. Lysophospholipase L1 (2-acylglycerophosphoglycerol, n-C14:0) (periplasm), encoded by WP_089711822.1.
- H2O + Phosphatidylglycerophosphate (ditetradec-7-enoyl, n-C14:1) -> Phosphatidylglycerol (ditetradec-7-enoyl, n-C14:1) + Phosphate in the periplasm. Phosphatidylglycerol phosphate phosphatase (periplasm, n-C14:1), encoded by WP_089715833.1.
- H2O + Phosphatidylglycerol (ditetradec-7-enoyl, n-C14:1) -> 2-Acyl-sn-glycero-3-phosphoglycerol (n-C14:1) + H+ + Tetradecenoate (n-C14:1) in the periplasm. Phospholipase A1 (phosphatidylglycerol, n-C14:1) (periplasm), encoded by WP_089711402.1.
- H2O + Phosphatidylglycerol (ditetradec-7-enoyl, n-C14:1) -> 1-Acyl-sn-glycero-3-phosphoglycerol (n-C14:1) + H+ + Tetradecenoate (n-C14:1) in the periplasm. Phospholipase A2 (phosphatidylglycerol, n-C14:1) (periplasm), encoded by WP_089711402.1.
- 1-Acyl-sn-glycero-3-phosphoglycerol (n-C14:1) + H2O -> Glycerophosphoglycerol + H+ + Tetradecenoate (n-C14:1) in the periplasm. Lysophospholipase L1 (2-acylglycerophosphoglycerol, n-C14:1) (periplasm), encoded by WP_089711822.1.
- H2O + Phosphatidylglycerophosphate (dihexadecanoyl, n-C16:0) -> Phosphatidylglycerol (dihexadecanoyl, n-C16:0) + Phosphate in the periplasm. Phosphatidylglycerol phosphate phosphatase (periplasm, n-C16:0) (EC 3.1.3.27), encoded by WP_089711865.1 or WP_089715833.1.
- H2O + Phosphatidylglycerophosphate (dihexadec-9-enoyl, n-C16:1) -> Phosphatidylglycerol (dihexadec-9-enoyl, n-C16:1) + Phosphate in the periplasm. Phosphatidylglycerol phosphate phosphatase (periplasm, n-C16:1) (EC 3.1.3.27), encoded by WP_089711865.1 or WP_089715833.1.
- H2O + Phosphatidylglycerophosphate (dioctadecanoyl, n-C18:0) -> Phosphatidylglycerol (dioctadecanoyl, n-C18:0) + Phosphate in the periplasm. Phosphatidylglycerol phosphate phosphatase (periplasm, n-C18:0) (EC 3.1.3.27), encoded by WP_089711865.1 or WP_089715833.1.
- H2O + Phosphatidylglycerophosphate (dioctadec-11-enoyl, n-C18:1) -> Phosphatidylglycerol (dioctadec-11-enoyl, n-C18:1) + Phosphate in the periplasm. Phosphatidylglycerol phosphate phosphatase (periplasm, n-C18:1) (EC 3.1.3.27), encoded by WP_089711865.1 or WP_089715833.1.
- H2O + Phosphatidylethanolamine (didodecanoyl, n-C12:0) -> 2-Acyl-sn-glycero-3-phosphoethanolamine (n-C12:0) + Dodecanoate (n-C12:0) + H+ in the periplasm. Phospholipase A1 (phosphatidylethanolamine, n-C12:0) (periplasm), encoded by WP_089711402.1.
- H2O + Phosphatidylethanolamine (ditetradecanoyl, n-C14:0) -> 2-Acyl-sn-glycero-3-phosphoethanolamine (n-C14:0) + H+ + Tetradecanoate (n-C14:0) in the periplasm. Phospholipase A1 (phosphatidylethanolamine, n-C14:0) (periplasm), encoded by WP_089711402.1.
- H2O + Phosphatidylethanolamine (ditetradec-7-enoyl, n-C14:1) -> 2-Acyl-sn-glycero-3-phosphoethanolamine (n-C14:1) + H+ + Tetradecenoate (n-C14:1) in the periplasm. Phospholipase A1 (phosphatidylethanolamine, n-C14:1) (periplasm), encoded by WP_089711402.1.
- H2O + Phosphatidylethanolamine (dihexadecanoyl, n-C16:0) -> 2-Acyl-sn-glycero-3-phosphoethanolamine (n-C16:0) + H+ + Hexadecanoate (n-C16:0) in the periplasm. Phospholipase A1 (phosphatidylethanolamine, n-C16:0) (periplasm) (EC 3.1.1.32), encoded by WP_089711402.1.
- H2O + Phosphatidylethanolamine (dihexadec-9enoyl, n-C16:1) -> 2-Acyl-sn-glycero-3-phosphoethanolamine (n-C16:1) + H+ + Hexadecenoate (n-C16:1) in the periplasm. Phospholipase A1 (phosphatidylethanolamine, n-C16:1) (periplasm), encoded by WP_089711402.1.
- H2O + Phosphatidylethanolamine (dioctadecanoyl, n-C18:0) -> 2-Acyl-sn-glycero-3-phosphoethanolamine (n-C18:0) + H+ + Octadecanoate (n-C18:0) in the periplasm. Phospholipase A1 (phosphatidylethanolamine, n-C18:0) (periplasm) (EC 3.1.1.32), encoded by WP_089711402.1.
- H2O + Phosphatidylethanolamine (dioctadec-11-enoyl, n-C18:1) -> 2-Acyl-sn-glycero-3-phosphoethanolamine (n-C18:1) + H+ + Octadecenoate (n-C18:1) in the periplasm. Phospholipase A1 (phosphatidylethanolamine, n-C18:1) (periplasm), encoded by WP_089711402.1.
- H2O + 1,2-ditetradecanoyl-sn-glycerol 3-phosphate -> 1-tetradecanoyl-sn-glycerol 3-phosphate + H+ + Tetradecanoate (n-C14:0) in the periplasm. Phospholipase A2 (phosphatidate, n-C14:0) (periplasm) (EC 3.1.1.4), encoded by WP_089711402.1.
- 1-tetradecanoyl-sn-glycerol 3-phosphate + H2O -> Glycerol 3-phosphate + H+ + Tetradecanoate (n-C14:0) in the periplasm. Lysophospholipase L1 (2-acylglycerophosphotidate, n-C14:0) (periplasm) (EC 3.1.1.5), encoded by WP_089711822.1.
- H2O + 1,2-ditetradec-7-enoyl-sn-glycerol 3-phosphate -> 1-tetradec-7-enoyl-sn-glycerol 3-phosphate + H+ + Tetradecenoate (n-C14:1) in the periplasm. Phospholipase A2 (phosphatidate, n-C14:1) (periplasm) (EC 3.1.1.4), encoded by WP_089711402.1.
- 1-tetradec-7-enoyl-sn-glycerol 3-phosphate + H2O -> Glycerol 3-phosphate + H+ + Tetradecenoate (n-C14:1) in the periplasm. Lysophospholipase L1 (2-acylglycerophosphotidate, n-C14:1) (periplasm) (EC 3.1.1.5), encoded by WP_089711822.1.
- H2O + Phosphatidylethanolamine (didodecanoyl, n-C12:0) -> 1-Acyl-sn-glycero-3-phosphoethanolamine (n-C12:0) + Dodecanoate (n-C12:0) + H+ in the periplasm. Phospholipase A2 (phosphatidylethanolamine, n-C12:0) (periplasm), encoded by WP_089711402.1.
- 1-Acyl-sn-glycero-3-phosphoethanolamine (n-C12:0) + H2O -> Dodecanoate (n-C12:0) + Sn-Glycero-3-phosphoethanolamine + H+ in the periplasm. Lysophospholipase L1 (2-acylglycerophosphoethanolamine, n-C12:0) (periplasm), encoded by WP_089711822.1.
- H2O + Phosphatidylethanolamine (ditetradecanoyl, n-C14:0) -> 1-Acyl-sn-glycero-3-phosphoethanolamine (n-C14:0) + H+ + Tetradecanoate (n-C14:0) in the periplasm. Phospholipase A2 (phosphatidylethanolamine, n-C14:0) (periplasm), encoded by WP_089711402.1.
- 1-Acyl-sn-glycero-3-phosphoethanolamine (n-C14:0) + H2O -> Sn-Glycero-3-phosphoethanolamine + H+ + Tetradecanoate (n-C14:0) in the periplasm. Lysophospholipase L1 (2-acylglycerophosphoethanolamine, n-C14:0) (periplasm), encoded by WP_089711822.1.
- H2O + Phosphatidylethanolamine (ditetradec-7-enoyl, n-C14:1) -> 1-Acyl-sn-glycero-3-phosphoethanolamine (n-C14:1) + H+ + Tetradecenoate (n-C14:1) in the periplasm. Phospholipase A2 (phosphatidylethanolamine, n-C14:1) (periplasm), encoded by WP_089711402.1.
- 1-Acyl-sn-glycero-3-phosphoethanolamine (n-C14:1) + H2O -> Sn-Glycero-3-phosphoethanolamine + H+ + Tetradecenoate (n-C14:1) in the periplasm. Lysophospholipase L1 (2-acylglycerophosphoethanolamine, n-C14:1) (periplasm), encoded by WP_089711822.1.
- H2O + Phosphatidylethanolamine (dihexadecanoyl, n-C16:0) -> 1-Acyl-sn-glycero-3-phosphoethanolamine (n-C16:0) + H+ + Hexadecanoate (n-C16:0) in the periplasm. Phospholipase A2 (phosphatidylethanolamine, n-C16:0) (periplasm), encoded by WP_089711402.1.
- 1-Acyl-sn-glycero-3-phosphoethanolamine (n-C16:0) + H2O -> Sn-Glycero-3-phosphoethanolamine + H+ + Hexadecanoate (n-C16:0) in the periplasm. Lysophospholipase L1 (2-acylglycerophosphoethanolamine, n-C16:0) (periplasm), encoded by WP_089711822.1.
- H2O + Phosphatidylethanolamine (dihexadec-9enoyl, n-C16:1) -> 1-Acyl-sn-glycero-3-phosphoethanolamine (n-C16:1) + H+ + Hexadecenoate (n-C16:1) in the periplasm. Phospholipase A2 (phosphatidylethanolamine, n-C16:1) (periplasm), encoded by WP_089711402.1.
- 1-Acyl-sn-glycero-3-phosphoethanolamine (n-C16:1) + H2O -> Sn-Glycero-3-phosphoethanolamine + H+ + Hexadecenoate (n-C16:1) in the periplasm. Lysophospholipase L1 (2-acylglycerophosphoethanolamine, n-C16:1) (periplasm), encoded by WP_089711822.1.
- H2O + Phosphatidylethanolamine (dioctadecanoyl, n-C18:0) -> 1-Acyl-sn-glycero-3-phosphoethanolamine (n-C18:0) + H+ + Octadecanoate (n-C18:0) in the periplasm. Phospholipase A2 (phosphatidylethanolamine, n-C18:0) (periplasm), encoded by WP_089711402.1.
- 1-Acyl-sn-glycero-3-phosphoethanolamine (n-C18:0) + H2O -> Sn-Glycero-3-phosphoethanolamine + H+ + Octadecanoate (n-C18:0) in the periplasm. Lysophospholipase L1 (2-acylglycerophosphoethanolamine, n-C18:0) (periplasm), encoded by WP_089711822.1.
- H2O + Phosphatidylethanolamine (dioctadec-11-enoyl, n-C18:1) -> 1-Acyl-sn-glycero-3-phosphoethanolamine (n-C18:1) + H+ + Octadecenoate (n-C18:1) in the periplasm. Phospholipase A2 (phosphatidylethanolamine, n-C18:1) (periplasm), encoded by WP_089711402.1.
- 1-Acyl-sn-glycero-3-phosphoethanolamine (n-C18:1) + H2O -> Sn-Glycero-3-phosphoethanolamine + H+ + Octadecenoate (n-C18:1) in the periplasm. Lysophospholipase L1 (2-acylglycerophosphoethanolamine, n-C18:1) (periplasm), encoded by WP_089711822.1.